272917.10 (emmamglass/ProbioticsAndWomensHealth): Cyanoamino acid metabolism
Organism: Planococcus chinensis
4 reactions and 4 genes.
The model file names no subsystems; reactions are grouped by the subsystem or pathway that their identifiers have in BiGG, VMH, KEGG or MetaCyc, so a group may be only a fragment of its pathway.
The model names genes by KEGG entries, such as now:GBF35_11770. These are probably homologs, not this organism's own genes.

1. (R)-Prunasin beta-D-glucohydrolase, EC 3.2.1.118
   H2O + (R)-Prunasin ⇌ Mandelonitrile + ALPHA-D-GLUCOSE  (cytosol)
   Genes: now:GBF35_11770 or noa:BKM31_32915

2. amygdalin beta-glucosidase, EC 3.2.1.117
   (R)-Prunasin + ALPHA-D-GLUCOSE ⇌ (R)-Amygdalin + H2O  (cytosol)
   Genes: now:GBF35_11770 or noa:BKM31_32915

3. Formamidase, EC 3.5.1.49
   H2O + Formamide → NH3 + Formate  (cytosol)
   Genes: pgq:FK545_09025

4. (5-Glutamyl)-peptide:amino-acid 5-glutamyltransferase, EC 2.3.2.2
   L-3-Cyanoalanine + L-Glutamate ⇌ gamma-Glutamyl-beta-cyanoalanine + H2O  (cytosol)
   Genes: phc:BBI08_10025